One subsystem of EMBL GEMs Acholeplasma multilocale ATCC 49900, a genome-scale metabolic model of Acholeplasma multilocale ATCC 49900: 16 reactions and 1 gene.
The model file names no subsystems; reactions are grouped by the subsystem or pathway that their identifiers have in BiGG, VMH, KEGG or MetaCyc, so a group may be only a fragment of its pathway.

reaction | equation | compartment | EC | gene rule | PMID
Fatty-acid-CoA ligase (tetradecenoate transport via vectoral Co-A coupling) | ATP [cytosol] + Coenzyme A [cytosol] + H+ [periplasm] + Tetradecenoate (n-C14:1) [periplasm] -> AMP [cytosol] + H+ [cytosol] + Diphosphate [cytosol] + Tetradecenoyl-CoA (n-C14:1CoA) [cytosol] | several | - | - | -
Fatty-acid-CoA thioesterase (tetradecenoate) | H2O + Tetradecenoyl-CoA (n-C14:1CoA) -> Coenzyme A + H+ + Tetradecenoate (n-C14:1) | cytosol | - | - | -
Fatty-acid-CoA ligase (hexadecenoate transport via vectoral Co-A coupling) | ATP [cytosol] + Coenzyme A [cytosol] + H+ [periplasm] + Hexadecenoate (n-C16:1) [periplasm] -> AMP [cytosol] + H+ [cytosol] + Hexadecenoyl-CoA (n-C16:1CoA) [cytosol] + Diphosphate [cytosol] | several | - | - | -
Fatty-acid-CoA thioesterase (hexadecenoate) | H2O + Hexadecenoyl-CoA (n-C16:1CoA) -> Coenzyme A + H+ + Hexadecenoate (n-C16:1) | cytosol | - | - | -
Acyl-[acyl-carrier-protein] synthetase  (n-C16:1) | Acyl carrier protein + ATP + Hexadecenoate (n-C16:1) -> AMP + Cis-hexadec-9-enoyl-[acyl-carrier protein] (n-C16:1) + Diphosphate | cytosol | - | - | -
3-oxoacyl-[acyl-carrier-protein] synthase (n-C18:1) | H+ + Cis-hexadec-9-enoyl-[acyl-carrier protein] (n-C16:1) + Malonyl-[acyl-carrier protein] -> 3-oxo-cis-vacc-11-enoyl-[acyl-carrier protein] + Acyl carrier protein + CO2 | cytosol | 2.3.1.179 | - | -
3-oxoacyl-[acyl-carrier-protein] reductase (n-C18:1) | 3-oxo-cis-vacc-11-enoyl-[acyl-carrier protein] + H+ + Nicotinamide adenine dinucleotide phosphate - reduced -> (R)-3-hydroxy-cis-vacc-11-enoyl-[acyl-carrier protein] + Nicotinamide adenine dinucleotide phosphate | cytosol | 1.1.1.100 | WP_026389601.1 | -
3-hydroxyacyl-[acyl-carrier-protein] dehydratase (n-C18:1) | (R)-3-hydroxy-cis-vacc-11-enoyl-[acyl-carrier protein] -> H2O + Trans-3-cis-11-vacceoyl-[acyl-carrier protein] | cytosol | 4.2.1.61 | - | -
Enoyl-[acyl-carrier-protein] reductase (NADPH) (n-C18:1) | H+ + Nicotinamide adenine dinucleotide phosphate - reduced + Trans-3-cis-11-vacceoyl-[acyl-carrier protein] -> Nicotinamide adenine dinucleotide phosphate + Cis-octadec-11-enoyl-[acyl-carrier protein] (n-C18:1) | cytosol | 1.3.1.10 | - | -
Acyl-[acyl-carrier-protein] synthetase (n-C14:0) | Acyl carrier protein + ATP + Tetradecanoate (n-C14:0) -> AMP + Myristoyl-ACP (n-C14:0ACP) + Diphosphate | cytosol | 6.2.1.20 | - | -
Acyl-[acyl-carrier-protein] synthetase  (n-C16:0) | Acyl carrier protein + ATP + Hexadecanoate (n-C16:0) -> AMP + Palmitoyl-ACP (n-C16:0ACP) + Diphosphate | cytosol | 6.2.1.20 | - | -
Acyl-[acyl-carrier-protein] synthetase  (n-C18:1) | Acyl carrier protein + ATP + Octadecenoate (n-C18:1) -> AMP + Cis-octadec-11-enoyl-[acyl-carrier protein] (n-C18:1) + Diphosphate | cytosol | - | - | -
Acyl-[acyl-carrier-protein] synthetase  (n-C18:0) | Acyl carrier protein + ATP + Octadecanoate (n-C18:0) -> AMP + Octadecanoyl-ACP (n-C18:0ACP) + Diphosphate | cytosol | 6.2.1.20 | - | -
Acyl-[acyl-carrier-protein] synthetase  (n-C12:0) | Acyl carrier protein + ATP + Dodecanoate (n-C12:0) -> AMP + Dodecanoyl-ACP (n-C12:0ACP) + Diphosphate | cytosol | 6.2.1. | - | -
Fatty-acid-CoA ligase (octadecenoate transport via vectoral Co-A coupling) | ATP [cytosol] + Coenzyme A [cytosol] + H+ [periplasm] + Octadecenoate (n-C18:1) [periplasm] -> AMP [cytosol] + H+ [cytosol] + Octadecenoyl-CoA (n-C18:1CoA) [cytosol] + Diphosphate [cytosol] | several | - | - | -
PBP substrate translocator | Undecaprenyl-diphospho-N-acetylmuramoyl-(N-acetylglucosamine)-L-ala-D-glu-meso-2,6-diaminopimeloyl-D-ala-D-ala [cytosol] <-> Undecaprenyl-diphospho-N-acetylmuramoyl-(N-acetylglucosamine)-L-ala-D-glu-meso-2,6-diaminopimeloyl-D-ala-D-ala [extracellular space] | several | - | - | -

Subsystem: Cell Envelope Biosynthesis